Styrene degradation - Microbulbifer harenosus CGMCC 1.13584
KEGG pathway mhau00643
Organism: Microbulbifer harenosus CGMCC 1.13584
Projected from a reference pathway through KEGG orthologs, so not all of it need apply to this organism.
Only part of this genome's gene assignments is listed here.
Class: Metabolism > Xenobiotics biodegradation and metabolism

Reactions
* 4-Maleylacetoacetate <=> 4-Fumarylacetoacetate (R03181, EC 5.2.1.2). Catalysed by maleylacetoacetate isomerase: maiA (ACONUD_06300).
